Pathway: Mismatch repair - Ectobacillus sp. JY-23
KEGG pathway ecto03430
Organism: Ectobacillus sp. JY-23 (Prokaryotes > Bacteria > Bacilli > Ectobacillus)
The steps and any description are KEGG's general ones. This genome's genes are matched to them by orthology.
Class: Genetic Information Processing > Replication and repair

DNA mismatch repair (MMR) is a highly conserved biological pathway that plays a key role in maintaining genomic stability. MMR corrects DNA mismatches generated during DNA replication, thereby preventing mutations from becoming permanent in dividing cells. MMR also suppresses homologous recombination and was recently shown to play a role in DNA damage signaling. Defects in MMR are associated with genome-wide instability, predisposition to certain types of cancer including HNPCC, resistance to certain chemotherapeutic agents, and abnormalities in meiosis and sterility in mammalian systems. The Escherichia coli MMR pathway has been extensively studied and is well characterized. In E. coli, the mismatch-activated MutS-MutL-ATP complex licenses MutH to incise the nearest unmethylated GATC sequence. UvrD and an exonuclease generate a gap. This gap is filled by pol III and DNA ligase. The GATC sites are then methylated by Dam. Several human MMR proteins have been identified based on their homology to E. coli MMR proteins. These include human homologs of MutS and MutL. Although E. coli MutS and MutL proteins are homodimers, human MutS and MutL homologs are heterodimers. The role of hemimethylated dGATC sites as a signal for strand discrimination is not conserved from E. coli to human. Human MMR is presumed to be nick-directed in vivo, and is thought to discriminate daughter and template strands using a strand-specific nick.

Genes:
- mutS (MUG87_05570): DNA mismatch repair protein MutS [K03555]
- MUG87_02585: endonuclease MutS2 [K07456]
- MUG87_09225: endonuclease MutS2 [K07456]
- mutL (MUG87_05565): DNA mismatch repair endonuclease MutL [K03572]
- MUG87_01335: UvrD-helicase domain-containing protein [K03657; EC 5.6.2.4]
- pcrA (MUG87_14050): DNA helicase PcrA [K03657; EC 5.6.2.4]
- MUG87_15970: UvrD-helicase domain-containing protein [K03657; EC 5.6.2.4]
- MUG87_17355: ATP-dependent helicase [K03657; EC 5.6.2.4]
- MUG87_17805: AAA family ATPase [K03657; EC 5.6.2.4]
- MUG87_19145: AAA family ATPase [K03657; EC 5.6.2.4]
- xseA (MUG87_07510): exodeoxyribonuclease VII large subunit [K03601; EC 3.1.11.6]
- MUG87_07505: exodeoxyribonuclease VII small subunit [K03602; EC 3.1.11.6]
- recJ (MUG87_08515): single-stranded-DNA-specific exonuclease RecJ [K07462; EC 3.1.-.-]
- ssb (MUG87_01225): single-stranded DNA-binding protein [K03111]
- ssb (MUG87_12480): single-stranded DNA-binding protein [K03111]
- dnaE (MUG87_09435): DNA polymerase III subunit alpha [K02337; EC 2.7.7.7]
- MUG87_05830: PolC-type DNA polymerase III [K03763; EC 2.7.7.7]
- dnaN (MUG87_12565): DNA polymerase III subunit beta [K02338; EC 2.7.7.7]
- dnaX (MUG87_12680): DNA polymerase III subunit gamma/tau [K02343; EC 2.7.7.7]
- holA (MUG87_08165): DNA polymerase III subunit delta [K02340; EC 2.7.7.7]
- holB (MUG87_12745): DNA polymerase III subunit delta' [K02341; EC 2.7.7.7]
- ligA (MUG87_14055): NAD-dependent DNA ligase LigA [K01972; EC 6.5.1.2]
